L-valine biosynthesis in Aspergillus ruber CBS 135680

Class: Amino-acid biosynthesis. Proteins placed by automatic annotation (unreviewed entries).

Sub-pathway: L-valine from pyruvate
Step 1 of 4: acetolactate synthase (EC 2.2.1.6). Genes: EURHEDRAFT_449827 (A0A017SMR4), EURHEDRAFT_374780 (A0A017SR23)
  2 pyruvate + H(+) = (2S)-2-acetolactate + CO2 [RHEA:25249]
Step 2 of 4: ketol-acid reductoisomerase (NADP(+)) (EC 1.1.1.86); ketol-acid reductoisomerase [NAD(P)(+)] (EC 1.1.1.383). Genes: EURHEDRAFT_417091 (A0A017S158)
  (2R)-2,3-dihydroxy-3-methylbutanoate + NADP(+) = (2S)-2-acetolactate + NADPH + H(+) [RHEA:22068]
  (2R,3R)-2,3-dihydroxy-3-methylpentanoate + NADP(+) = (S)-2-ethyl-2-hydroxy-3-oxobutanoate + NADPH + H(+) [RHEA:13493]
Step 3 of 4: dihydroxy-acid dehydratase (EC 4.2.1.9). Genes: EURHEDRAFT_488485 (A0A017S1L5), EURHEDRAFT_413172 (A0A017SC37), EURHEDRAFT_408636 (A0A017SNU7)
  (2R,3R)-2,3-dihydroxy-3-methylpentanoate = (S)-3-methyl-2-oxopentanoate + H2O [RHEA:27694]
  (2R)-2,3-dihydroxy-3-methylbutanoate = 3-methyl-2-oxobutanoate + H2O [RHEA:24809]

Not placed at a step:
Other members. Genes: EURHEDRAFT_449624 (A0A017SMB2)
